Purine nucleoside salvage in Steccherinum ochraceum

Class: Purine metabolism. Proteins placed by automatic annotation (unreviewed entries).

Other members. Genes: EIP91_006102 (A0A4R0R658)
